Organism: Bos taurus

Receptors in cell-cell communication lists:
- CADM1: listed by ConnectomeDB2025; inferred from the human pair; PMID 30131958
- CADM2: listed by ConnectomeDB2025; inferred from the human pair; PMID 30131958
- CADM3: listed by ConnectomeDB2025; inferred from the human pair; PMID 30131958
- [this ligand]: listed by ConnectomeDB2025; inferred from the human pair; PMID 30131958

Ligand: CADM4